RNA biosynthesis > RNA polymerase II-dependent transcription > transcription co-activation > SAGA complex > HAT histone acetyltransferase module > component ADA3
Elaeis guineensis, MapMan bin assignment (PLAZA 5.0)

Identifier: 15.3.4.3.1.3
Parent bin: RNA biosynthesis > RNA polymerase II-dependent transcription > transcription co-activation > SAGA complex > HAT histone acetyltransferase module

Genes assigned to this bin (4):
- p5.00_sc00012_p0056
- p5.00_sc00033_p0047
- p5.00_sc00121_p0014
- p5.00_sc00389_p0003
